Siroheme biosynthesis in Halorubrum hochstenium ATCC 700873

Class: Porphyrin-containing compound metabolism. Proteins placed by automatic annotation (unreviewed entries).

Sub-pathway: sirohydrochlorin from precorrin-2
Step 1 of 1: precorrin-2 dehydrogenase (EC 1.3.1.76). Genes: C467_13837 (M0F0I9)
  precorrin-2 + NAD(+) = sirohydrochlorin + NADH + 2 H(+) [RHEA:15613]
